Protein biosynthesis > ribosome biogenesis > large ribosomal subunit (LSU) > LSU proteome > component RPL23a
Petunia axillaris, MapMan bin assignment (PLAZA 5.0)

Identifier: 17.1.2.1.24
Parent bin: Protein biosynthesis > ribosome biogenesis > large ribosomal subunit (LSU) > LSU proteome

Genes assigned to this bin (4):
Peaxi162Scf00015g01919, Peaxi162Scf00039g00913, Peaxi162Scf00060g00433, Peaxi162Scf00604g00036
